Organism: Marilutibacter aestuarii. Proteins placed by automatic annotation (unreviewed entries).

Sub-pathway: D-ribose 5-phosphate from beta-D-ribopyranose
Step 2 of 2: ribokinase (EC 2.7.1.15). Genes: rbsK (FKV25_07925, A0A508A6R2)
  D-ribose + ATP = D-ribose 5-phosphate + ADP + H(+) [RHEA:13697]

Pathway: D-ribose degradation (carbohydrate metabolism) in Marilutibacter aestuarii.
